Organism: Paenibacillus mucilaginosus 3016. Proteins placed by automatic annotation (unreviewed entries).

Member: glutathione gamma-glutamate hydrolase (EC 3.4.19.13); gamma-glutamyltransferase (EC 2.3.2.2). Genes: PM3016_3465 (H6NLB6)
  an S-substituted glutathione + H2O = an S-substituted L-cysteinylglycine + L-glutamate [RHEA:59468]
  glutathione + H2O = L-cysteinylglycine + L-glutamate [RHEA:28807]
  an N-terminal (5-L-glutamyl)-[peptide] + an alpha-amino acid = 5-L-glutamyl amino acid + an N-terminal L-alpha-aminoacyl-[peptide] [RHEA:23904]

Pathway: glutathione metabolism (sulfur metabolism) in Paenibacillus mucilaginosus 3016.
